Protein homeostasis > proteolysis > metallopeptidase activities > M16 families
Aegilops tauschii, MapMan bin assignment (PLAZA 5.0)

Identifier: 19.4.5.4
Parent bin: Protein homeostasis > proteolysis > metallopeptidase activities
Child terms with annotated genes: Protein homeostasis > proteolysis > metallopeptidase activities > M16 families > peptidase (PQQL-like) (1); Protein homeostasis > proteolysis > metallopeptidase activities > M16 families > peptidase (Nardilysin-like) (2)

Protein homeostasis > proteolysis > metallopeptidase activities > M16 families > peptidase (PQQL-like) (1):
- AET3Gv20501800

Protein homeostasis > proteolysis > metallopeptidase activities > M16 families > peptidase (Nardilysin-like) (2):
AET2Gv20417200 AET3Gv20732600
